One subsystem of AGORA2 Parabacteroides gordonii DSM 23371, a genome-scale metabolic model of Parabacteroides gordonii DSM 23371, version 2.01: 18 reactions and 6 genes.
Reactions are grouped by the subsystem they have in other AGORA2 strains.

reaction | equation | compartment | EC | gene rule | PMID
Hydrolysis of L-alanyl-L-aspartate | L-alanyl-L-aspartate + H2O ⇌ L-alanine + L-aspartate | cytoplasm | 3.4.11.23 | g.207225.CDS.3217 or g.207225.CDS.3569 or g.207225.CDS.581 or g.207225.CDS.2557 or g.207225.CDS.2063 or g.207225.CDS.3766 or g.207225.CDS.3766 | -
Hydrolysis of L-alanyl-L-glutamine | L-alanyl-L-glutamine + H2O ⇌ L-alanine + L-glutamine | cytoplasm | 3.4.11.23 | g.207225.CDS.3217 or g.207225.CDS.3569 or g.207225.CDS.581 or g.207225.CDS.2063 or g.207225.CDS.2557 or g.207225.CDS.3766 or g.207225.CDS.3766 | -
Hydrolysis of L-alanyl-L-glutamate | L-alanyl-L-glutamate + H2O ⇌ L-alanine + L-glutamate | cytoplasm | 3.4.11.23 | g.207225.CDS.3217 or g.207225.CDS.3569 or g.207225.CDS.581 or g.207225.CDS.2557 or g.207225.CDS.2063 or g.207225.CDS.3766 or g.207225.CDS.3766 | -
Hydrolysis of L-alanylglycine | L-alanylglycine + H2O ⇌ L-alanine + Glycine | cytoplasm | 3.4.11.23 | g.207225.CDS.3569 or g.207225.CDS.3217 or g.207225.CDS.581 or g.207225.CDS.2557 or g.207225.CDS.2063 or g.207225.CDS.3766 or g.207225.CDS.3766 | -
Hydrolysis of L-alanyl-L-histidine | L-alanyl-L-histidine + H2O ⇌ L-alanine + L-histidine | cytoplasm | 3.4.11.23 | g.207225.CDS.3217 or g.207225.CDS.3569 or g.207225.CDS.581 or g.207225.CDS.2063 or g.207225.CDS.2557 or g.207225.CDS.3766 or g.207225.CDS.3766 | -
Hydrolysis of L-alanyl-L-leucine | L-alanyl-L-leucine + H2O ⇌ L-alanine + L-leucine | cytoplasm | 3.4.11.23 | g.207225.CDS.3217 or g.207225.CDS.3569 or g.207225.CDS.581 or g.207225.CDS.2557 or g.207225.CDS.2063 or g.207225.CDS.3766 or g.207225.CDS.3766 | -
Hydrolysis of L-alanyl-L-threonine | L-alanyl-L-threonine + H2O ⇌ L-alanine + L-threonine | cytoplasm | 3.4.11.23 | g.207225.CDS.3217 or g.207225.CDS.3569 or g.207225.CDS.581 or g.207225.CDS.2557 or g.207225.CDS.2063 or g.207225.CDS.3766 or g.207225.CDS.3766 | -
Hydrolysis of L-methionyl-L-alanine | H2O + L-methionyl-L-alanine ⇌ L-alanine + L-methionine | cytoplasm | 3.4.11.23 | g.207225.CDS.3569 or g.207225.CDS.3217 or g.207225.CDS.581 or g.207225.CDS.2063 or g.207225.CDS.2557 or g.207225.CDS.3766 or g.207225.CDS.3766 | -
Hydrolysis of Glycyl-L-methionine | Glycyl-L-methionine + H2O ⇌ Glycine + L-methionine | cytoplasm | 3.4.11.23 | g.207225.CDS.3217 or g.207225.CDS.3569 or g.207225.CDS.581 or g.207225.CDS.2063 or g.207225.CDS.2557 or g.207225.CDS.3766 or g.207225.CDS.3766 | -
Hydrolysis of Glycyl-L-asparagine | Glycyl-L-asparagine + H2O ⇌ L-asparagine + Glycine | cytoplasm | 3.4.11.23 | g.207225.CDS.3569 or g.207225.CDS.3217 or g.207225.CDS.581 or g.207225.CDS.2557 or g.207225.CDS.2063 or g.207225.CDS.3766 or g.207225.CDS.3766 | -
Hydrolysis of Glycyl-L-aspartate | Glycyl-L-aspartate + H2O ⇌ L-aspartate + Glycine | cytoplasm | 3.4.11.23 | g.207225.CDS.3217 or g.207225.CDS.3569 or g.207225.CDS.581 or g.207225.CDS.2063 or g.207225.CDS.2557 or g.207225.CDS.3766 or g.207225.CDS.3766 | -
Hydrolysis of Glycyl-L-glutamine | Glycyl-L-glutamine + H2O ⇌ L-glutamine + Glycine | cytoplasm | 3.4.11.23 | g.207225.CDS.3569 or g.207225.CDS.3217 or g.207225.CDS.581 or g.207225.CDS.2557 or g.207225.CDS.2063 or g.207225.CDS.3766 or g.207225.CDS.3766 | -
Hydrolysis of Glycyl-L-glutamate | Glycyl-L-glutamate + H2O ⇌ L-glutamate + Glycine | cytoplasm | 3.4.11.23 | g.207225.CDS.3569 or g.207225.CDS.3217 or g.207225.CDS.581 or g.207225.CDS.2063 or g.207225.CDS.2557 or g.207225.CDS.3766 or g.207225.CDS.3766 | -
Hydrolysis of Glycylleucine | Glycylleucine + H2O ⇌ Glycine + L-leucine | cytoplasm | 3.4.11.2 | g.207225.CDS.3569 or g.207225.CDS.3217 or g.207225.CDS.581 or g.207225.CDS.2557 or g.207225.CDS.2063 or g.207225.CDS.3766 or g.207225.CDS.3766 | -
Hydrolysis of Glycylphenylalanine | Glycylphenylalanine + H2O ⇌ Glycine + L-phenylalanine | cytoplasm | 3.4.11.2 | g.207225.CDS.3569 or g.207225.CDS.3217 or g.207225.CDS.581 or g.207225.CDS.2063 or g.207225.CDS.2557 or g.207225.CDS.3766 or g.207225.CDS.3766 | -
Hydrolysis of Prolylglycine | Glycylproline + H2O ⇌ Glycine + L-proline | cytoplasm | 3.4.13.18 | g.207225.CDS.3569 or g.207225.CDS.3217 or g.207225.CDS.581 or g.207225.CDS.2063 or g.207225.CDS.2557 or g.207225.CDS.3766 or g.207225.CDS.3766 | -
Hydrolysis of Glycyl-L-tyrosine | Glycyl-L-tyrosine + H2O ⇌ Glycine + L-tyrosine | cytoplasm | 3.4.11.23 | g.207225.CDS.3569 or g.207225.CDS.3217 or g.207225.CDS.581 or g.207225.CDS.2063 or g.207225.CDS.2557 or g.207225.CDS.3766 or g.207225.CDS.3766 | -
Gly-Cys aminopeptidase | Gly-Cys + H2O → L-cysteine + Glycine | cytoplasm | - | g.207225.CDS.3569 or g.207225.CDS.3217 or g.207225.CDS.581 or g.207225.CDS.2557 or g.207225.CDS.2063 or g.207225.CDS.3766 or g.207225.CDS.3766 | -

Genes: g.207225.CDS.3217, g.207225.CDS.3569, g.207225.CDS.581, g.207225.CDS.2557, g.207225.CDS.2063, g.207225.CDS.3766

Subsystem: Peptide metabolism